Lipoprotein biosynthesis (signal peptide cleavage) in Roseivirga echinicomitans

Class: Protein modification. Proteins placed by automatic annotation (unreviewed entries).

Other members. Genes: lspA (AWN68_09165, A0A150X2A8), lspA (AWN68_02960, A0A150XYP2)
